Cd8a
Organism: Rattus norvegicus (translated from human by orthology)
Evidence: text mining, prediction, high-throughput screens or automatic expansion of pathway diagrams; not curated as such by hand
Identifier: P07725
Protein name: T-cell surface glycoprotein CD8 alpha chain

Text-mined or predicted regulation:
Zbtb7b represses transcription of Cd8a [ExTRI, GEREDB; PMID 17296789, 17878336, 19062319]
A6HIJ2 induces transcription of Cd8a [ExTRI; PMID 20060330, 25148025]
Eomes induces transcription of Cd8a [ExTRI; PMID 17566017, 20060330]
Patz1 induces transcription of Cd8a [ExTRI, GEREDB; PMID 16491076, 20383150]
A0A8I5ZY95 induces transcription of Cd8a [GEREDB; PMID 12941699]
A6HJ62 induces transcription of Cd8a [ExTRI; PMID 24006458]
A6JNM5 represses transcription of Cd8a [GEREDB; PMID 16585546]
Batf (Basic leucine zipper transcriptional factor ATF-like) induces transcription of Cd8a [ExTRI; PMID 21873234]
Batf3 represses transcription of Cd8a [ExTRI; PMID 22992524]
Crem induces transcription of Cd8a [ExTRI; PMID 24297179]
Cux1 induces transcription of Cd8a [ExTRI; PMID 9218488]
F7FAC1 induces transcription of Cd8a [GEREDB; PMID 17575072]
Gfi1 induces transcription of Cd8a [ExTRI; PMID 22865857]
Maf induces transcription of Cd8a [GEREDB; PMID 19414776]
Rela induces transcription of Cd8a [ExTRI; PMID 15920533]
Relb induces transcription of Cd8a [ExTRI; PMID 9881974]
Runx1 induces transcription of Cd8a [ExTRI; PMID 15034051]
Tcf3 induces transcription of Cd8a [ExTRI; PMID 23536629]
Transcription factors without a cited paper, each regulates transcription of Cd8a: A0A8I5ZMQ8 [ENCODE-proximal, HOCOMOCO, JASPAR, PAZAR, DoRothEA confidence C]; A6IHU9, Egr1, Foxa1 [PAZAR, DoRothEA confidence D]; A6KCI3, Creb1 [RegNetwork, TRED, DoRothEA confidence D]; Rad21, Smc3 [ENCODE-proximal]; Stat5b [ReMap, DoRothEA confidence D]